# Protein homeostasis > ubiquitin-proteasome system > ubiquitin-fold protein deconjugation > RUB deconjugation > COP9 signalosome complex > component CSN7

Organism: Trifolium pratense
Source: MapMan bin assignment (PLAZA 5.0)

Genes assigned to this bin (1):
- TPR.G14100

Identifier: 19.2.3.3.1.7
Parent bin: Protein homeostasis > ubiquitin-proteasome system > ubiquitin-fold protein deconjugation > RUB deconjugation > COP9 signalosome complex
